Organism: Corallococcus aberystwythensis. Proteins placed by automatic annotation (unreviewed entries).

Sub-pathway: 1,4-dihydroxy-2-naphthoate from chorismate
Step 2 of 7: 2-succinyl-5-enolpyruvyl-6-hydroxy-3-cyclohexene-1-carboxylic-acid synthase (EC 2.2.1.9). Genes: menD (D7W81_01100, A0A3A8R0P3)
  isochorismate + 2-oxoglutarate + H(+) = 5-enolpyruvoyl-6-hydroxy-2-succinyl-cyclohex-3-ene-1-carboxylate + CO2 [RHEA:25593]
Step 3 of 7: 2-succinyl-6-hydroxy-2,4-cyclohexadiene-1-carboxylate synthase (EC 4.2.99.20). Genes: menH (D7W81_01105, A0A3A8R0L9)
  5-enolpyruvoyl-6-hydroxy-2-succinyl-cyclohex-3-ene-1-carboxylate = (1R,6R)-6-hydroxy-2-succinyl-cyclohexa-2,4-diene-1-carboxylate + pyruvate [RHEA:25597]
Step 4 of 7: o-succinylbenzoate synthase (EC 4.2.1.113). Genes: menC (D7W81_01115, A0A3A8R3N8)
  (1R,6R)-6-hydroxy-2-succinyl-cyclohexa-2,4-diene-1-carboxylate = 2-succinylbenzoate + H2O [RHEA:10196]
Step 5 of 7: o-succinylbenzoate--CoA ligase (EC 6.2.1.26). Genes: menE (D7W81_01120, A0A3A8R0L0)
  2-succinylbenzoate + ATP + CoA = 2-succinylbenzoyl-CoA + AMP + diphosphate [RHEA:17009]
Step 6 of 7: 1,4-dihydroxy-2-naphthoyl-CoA synthase (EC 4.1.3.36). Genes: menB (D7W81_08465, A0A3A8QSY1)
  2-succinylbenzoyl-CoA + H(+) = 1,4-dihydroxy-2-naphthoyl-CoA + H2O [RHEA:26562]

Pathway: 1,4-dihydroxy-2-naphthoate biosynthesis (quinol/quinone metabolism) in Corallococcus aberystwythensis.
